Organism: Flavobacterium cupreum. Proteins placed by automatic annotation (unreviewed entries).

Member: phosphatidylglycerol--prolipoprotein diacylglyceryl transferase (EC 2.5.1.145). Genes: lgt (D0817_03190, A0A434ABI4)
  L-cysteinyl-[prolipoprotein] + a 1,2-diacyl-sn-glycero-3-phospho-(1'-sn-glycerol) = an S-1,2-diacyl-sn-glyceryl-L-cysteinyl-[prolipoprotein] + sn-glycerol 1-phosphate + H(+) [RHEA:56712]

Pathway: lipoprotein biosynthesis (diacylglyceryl transfer) (protein modification) in Flavobacterium cupreum.
